# RNA biosynthesis > transcriptional regulation > transcription factor (DPB3)

Organism: Quercus lobata
Source: MapMan bin assignment (PLAZA 5.0)

Genes assigned to this bin (5):
- LOC115973192 (nuclear transcription factor Y subunit gamma-like)
- LOC115983697 (uncharacterized LOC115983697)
- NF-YC10 (nuclear factor Y, subunit C10)
- QL03p052860
- QL03p053117

Identifier: 15.5.48
Parent bin: RNA biosynthesis > transcriptional regulation
